LPS core biosynthesis in Marinomonas aquiplantarum

Class: Bacterial outer membrane biogenesis. Proteins placed by automatic annotation (unreviewed entries).

Member: D-glycero-beta-D-manno-heptose 1-phosphate adenylyltransferase (EC 2.7.7.70); D-glycero-beta-D-manno-heptose-7-phosphate kinase (EC 2.7.1.167). Genes: hldE (DFP76_1047, A0A366CZF4)
  D-glycero-beta-D-manno-heptose 1-phosphate + ATP + H(+) = ADP-D-glycero-beta-D-manno-heptose + diphosphate [RHEA:27465]
  D-glycero-beta-D-manno-heptose 7-phosphate + ATP = D-glycero-beta-D-manno-heptose 1,7-bisphosphate + ADP + H(+) [RHEA:27473]
Member: lipid IVA 3-deoxy-D-manno-octulosonic acid transferase (EC 2.4.99.12). Genes: DFP76_1049 (A0A366CZW9)
  lipid IVA (E. coli) + CMP-3-deoxy-beta-D-manno-octulosonate = alpha-Kdo-(2->6)-lipid IVA (E. coli) + CMP + H(+) [RHEA:28066]
Member: 3-deoxy-D-manno-octulosonic acid kinase (EC 2.7.1.166). Genes: kdkA (DFP76_10389, A0A366D1L8)
  an alpha-Kdo-(2->6)-lipid IVA + ATP = a 4-O-phospho-alpha-Kdo-(2->6)-lipid IVA + ADP + H(+) [RHEA:74271]
